Organism: Cardamine hirsuta
Source: MapMan bin assignment (PLAZA 5.0)

Genes assigned to this bin (2):
- CARHR241430
- CARHR115260

MapMan bin: Cytoskeleton organisation > plastid movement > WEB1-PMI2 actin filament reorganisation complex > component WEB1
Identifier: 20.5.7.1
Parent bin: Cytoskeleton organisation > plastid movement > WEB1-PMI2 actin filament reorganisation complex
